Pathway: Mycolic acid biosynthesis - Shewanella psychrotolerans
KEGG pathway spsj00074
Organism: Shewanella psychrotolerans (Prokaryotes > Bacteria > other Gammaproteobacteria > Shewanella)
Derived from the reference map by orthology, which does not show that the pathway is active here.
Only part of this genome's gene assignments is listed here.
Class: Metabolism > Lipid metabolism

Mycolic acids are alpha-alkyl, beta-hydroxy long-chain fatty acids, which are essential components of the cell walls of mycobacteria and related bacteria such as Nocardia and Rhodococcus. The structures of mycolic acids are composed of a meromycolic chain and an alpha-branch. Functional groups and carbon chain lengths vary depending on the genus, species and strain levels of bacteria. Corynebacteria also synthesize mycolic acids, called corynomycolic acids, which are shorter and less modified than mycobacterial mycolic acids. In mycobacteria, the biosynthetic pathway starts with de novo synthesis and elongation of fatty acids by FAS I and FAS II, respectively. FAS II products undergo further elongation, desaturation and modification to produce meromycolic acids, while carboxylation of very-long-chain acyl-CoA further elongated by FAS I yields carboxyacyl-CoA (alpha-branch). Mycolic beta-ketoester formed by condensation of the activated meromycolic chain and the carboxylated acyl chain, upon reduction, leads to the mature mycolate, TMM (trehalose monomycolate). Mycolyltransferase (Ag85) then catalyzes the transfer of a mycolate from TMM to the cell wall arabinogalactan and to other TMMs to form mAGP and TDM (trehalose dimycolate), respectively.

Reactions:
- Malonyl-CoA + Acyl-carrier protein => Malonyl-[acyl-carrier protein]. Malonyl-CoA + Acyl-carrier protein <=> CoA + Malonyl-[acyl-carrier protein] (R01626, EC 2.3.1.39). Catalysed by [acyl-carrier-protein] S-malonyltransferase: fabD (K0I62_11820).
- Apo-[acyl-carrier protein] => Acyl-carrier protein. CoA + Apo-[acyl-carrier protein] <=> Adenosine 3',5'-bisphosphate + Acyl-carrier protein (R01625, EC 2.7.8.7). Catalysed by holo-[acyl-carrier protein] synthase: acpS (K0I62_14775).
